Malonyl-CoA biosynthesis in Sphingobium boeckii

Class: Lipid metabolism. Proteins placed by automatic annotation (unreviewed entries).

Sub-pathway: malonyl-CoA from acetyl-CoA
Step 1 of 1: biotin carboxylase (EC 6.3.4.14). Genes: FHS49_001613 (A0A7W9AHA5)
  N(6)-biotinyl-L-lysyl-[protein] + hydrogencarbonate + ATP = N(6)-carboxybiotinyl-L-lysyl-[protein] + ADP + phosphate + H(+) [RHEA:13501]
Step 1 of 1: acetyl-CoA carboxytransferase (EC 2.1.3.15). Genes: accA (FHS49_002997, A0A7W9AJR1), accD (FHS49_002971, A0A7W9EF51)
  N(6)-carboxybiotinyl-L-lysyl-[protein] + acetyl-CoA = N(6)-biotinyl-L-lysyl-[protein] + malonyl-CoA [RHEA:54728]
